One subsystem of Gut microbiome atlas model msp_0424, a genome-scale metabolic model of unclassified Christensenellaceae-Catabacteriaceae (metagenomic species pangenome msp_0424): 21 reactions.
The model file names no subsystems; reactions are grouped by the subsystem or pathway that their identifiers have in BiGG, VMH, KEGG or MetaCyc, so a group may be only a fragment of its pathway.

1. serine O-acetyltransferase, EC 2.3.1.30
   Acetyl-CoA + L-Serine -> CoA + O-Acetyl-L-serine  (cytosol)

2. O3-Acetyl-L-serine acetate-lyase (adding hydrogen sulfide), EC 2.5.1.47, 2.5.1.65, 4.2.99.8
   H2S + O-Acetyl-L-serine -> Acetate + H+ + L-Cysteine  (cytosol)

3. O-Acetyl-L-homoserine succinate-lyase (adding cysteine), EC 2.5.1.49, 4.2.99.9
   L-Cysteine + O-Acetyl-L-homoserine <-> Acetate + Cystathionine  (cytosol)

4. L-Cysteine L-homocysteine-lyase (deaminating), EC 4.1.99.1, 4.4.1.1, 4.4.1.8
   H2O + L-Cysteine -> NH3 + Pyruvate + H2S  (cytosol)

5. L-Cystine Lysteine-lyase (deaminating), EC 4.4.1.1, 4.4.1.8
   H2O + L-Cystine <-> NH3 + Pyruvate + Thiocysteine  (cytosol)

6. 3-sulfolactate bisulfite-lyase, EC 4.4.1.24
   3-Sulfolactate <-> Pyruvate + Sulfite  (cytosol)

7. L-Cysteine:2-oxoglutarate aminotransferase, EC 2.6.1.3, 2.6.1.1
   2-Oxoglutarate + L-Cysteine <-> L-Glutamate + Mercaptopyruvate  (cytosol)

8. L-Cysteate:2-oxoglutarate aminotransferase, EC 2.6.1.1
   2-Oxoglutarate + L-Cysteate <-> L-Glutamate + 3-Sulfopyruvate  (cytosol)

9. 3-Sulfino-L-alanine:2-oxoglutarate aminotransferase, EC 2.6.1.1
   L-Glutamate + 3-Sulfinopyruvate -> 2-Oxoglutarate + 3-Sulfinoalanine  (cytosol)

10. (R)-2-Hydroxyacid:NAD+ oxidoreductase, EC 1.1.1.272
   NADH + H+ + 3-Sulfopyruvate -> NAD + (S)-3-Sulfolactate  (cytosol)

11. (R)-2-hydroxyacid:NAD+ oxidoreductase, EC 1.1.1.272
   NADH + H+ + 3-Sulfopyruvate -> NAD + (2R)-3-Sulfolactate  (cytosol)

12. 3-Mercaptolactate:NAD+ oxidoreductase, EC 1.1.1.27
   NADH + H+ + Mercaptopyruvate -> NAD + 3-Mercaptolactate  (cytosol)

13. L-Serine hydro-lyase (deaminating), EC 4.3.1.17
   L-Serine <-> H2O + Dehydroalanine  (cytosol)

14. 5-Methyltetrahydrofolate:L-homocysteine S-methyltransferase, EC 2.1.1.13, 2.1.1.14
   5-Methyltetrahydrofolate + Homocysteine -> L-Methionine + Tetrahydrofolate  (cytosol)

15. ATP:L-methione S-adenosyltransferase, EC 2.5.1.6
   H2O + ATP + L-Methionine <-> Phosphate + PPi + S-Adenosyl-L-methionine  (cytosol)

16. S-Adenosyl-L-methionine:DNA (cytosine-5-)-methyltransferase, EC 2.1.1.37
   S-Adenosyl-L-methionine + DNA cytosine -> S-Adenosyl-homocysteine + H+ + DNA 5-methylcytosine  (cytosol)

17. S-Adenosyl-L-homocysteine homocysteinylribohydrolase, EC 3.2.2.9
   H2O + S-Adenosyl-homocysteine <-> Adenine + S-Ribosylhomocysteine  (cytosol)

18. Methylthioadenosine methylthioribohydrolase, EC 3.2.2.16, 3.2.2.9
   H2O + 5-Methylthioadenosine <-> Adenine + 5-Methylthio-D-ribose  (cytosol)

19. L-Methionine methanethiol-lyase (deaminating), EC 4.4.1.11
   H2O + L-Methionine <-> NH3 + 2-Oxobutyrate + MTTL  (cytosol)

20. Acetyl-CoA:L-homoserine O-acetyltransferase, EC 2.3.1.31
   Acetyl-CoA + L-Homoserine -> CoA + O-Acetyl-L-homoserine  (cytosol)

21. Succinyl-CoA:L-homoserine O-succinyltransferase, EC 2.3.1.46
   Succinyl-CoA + L-Homoserine -> CoA + O-Succinyl-L-homoserine  (cytosol)

Subsystem: Cysteine and methionine metabolism